EMBL GEMs Dickeya zeae Ech586: Glycine, serine, alanine, and threonine metabolism
Organism: Dickeya zeae Ech586
3 reactions and 2 genes.
The model file names no subsystems; reactions are grouped by the subsystem or pathway that their identifiers have in BiGG, VMH, KEGG or MetaCyc, so a group may be only a fragment of its pathway.

1. Glycine C acetyltransferase  irreversible, EC 2.3.1.37
   L-2-Amino-3-oxobutanoate + CoA → Acetyl-CoA + Glycine  (cytosol)
   Genes: WP_012882915.1

2. L-allo-Threonine Aldolase, EC 4.1.2.5
   L-Allo-threonine → Acetaldehyde + Glycine  (cytosol)
   Genes: WP_012885725.1

3. Threonine aldolase, EC 4.1.2.5
   L-Threonine → Acetaldehyde + Glycine  (cytosol)
   Genes: WP_012885725.1

Genes: WP_012882915.1, WP_012885725.1